External stimuli response > pathogen > effector-triggered immunity (ETI) network > RIN4-RPM1 immune signalling > regulatory factor (RIN4) guarded by RPM1/RPS2 activities
Glycine max, MapMan bin assignment (MapMan store resource 533)

Identifier: 26.9.2.2.2
Parent bin: External stimuli response > pathogen > effector-triggered immunity (ETI) network > RIN4-RPM1 immune signalling

Genes assigned to this bin (6):
glyma.17g009600 LOC100808554 RIN4a RIN4B RIN4c RIN4d
